# Histidine metabolism - Salimicrobium sp. PL1-032A
KEGG pathway sapl00340
Organism: Salimicrobium sp. PL1-032A (Prokaryotes > Bacteria > Bacilli > Salimicrobium)
Projected from a reference pathway through KEGG orthologs, so not all of it need apply to this organism.
Only part of this genome's gene assignments is listed here.
Class: Metabolism > Amino acid metabolism

Histidine biosynthesis, PRPP => histidine (module M00026, partly present)
Step 1: 5-Phospho-alpha-D-ribose 1-diphosphate <=> 1-(5-Phospho-D-ribosyl)-ATP. 1-(5-Phospho-D-ribosyl)-ATP + Diphosphate <=> ATP + 5-Phospho-alpha-D-ribose 1-diphosphate (R01071, EC 2.4.2.17). Catalysed by ATP phosphoribosyltransferase: hisG (U0355_04395).
Step 2: 1-(5-Phospho-D-ribosyl)-ATP => Phosphoribosyl-AMP. 1-(5-Phospho-D-ribosyl)-ATP + H2O <=> Phosphoribosyl-AMP + Diphosphate (R04035, EC 3.6.1.31). Catalysed by phosphoribosyl-AMP cyclohydrolase / phosphoribosyl-ATP pyrophosphohydrolase: hisIE (U0355_04425).
Step 3: Phosphoribosyl-AMP => 5-(5-Phospho-D-ribosylaminoformimino)-1-(5-phosphoribosyl)-imidazole-4-carboxamide. Phosphoribosyl-AMP + H2O <=> 5-(5-Phospho-D-ribosylaminoformimino)-1-(5-phosphoribosyl)-imidazole-4-carboxamide (R04037, EC 3.5.4.19). Catalysed by phosphoribosyl-AMP cyclohydrolase / phosphoribosyl-ATP pyrophosphohydrolase: hisIE.
Step 4: 5-(5-Phospho-D-ribosylaminoformimino)-1-(5-phosphoribosyl)-imidazole-4-carboxamide <=> N-(5'-Phospho-D-1'-ribulosylformimino)-5-amino-1-(5''-phospho-D-ribosyl)-4-imidazolecarboxamide (R04640, EC 5.3.1.16). Catalysed by phosphoribosylformimino-5-aminoimidazole carboxamide ribotide isomerase: hisA (U0355_04415).
Step 5: N-(5'-Phospho-D-1'-ribulosylformimino)-5-amino-1-(5''-phospho-D-ribosyl)-4-imidazolecarboxamide => D-erythro-1-(Imidazol-4-yl)glycerol 3-phosphate. N-(5'-Phospho-D-1'-ribulosylformimino)-5-amino-1-(5''-phospho-D-ribosyl)-4-imidazolecarboxamide + L-Glutamine <=> D-erythro-1-(Imidazol-4-yl)glycerol 3-phosphate + 1-(5'-Phosphoribosyl)-5-amino-4-imidazolecarboxamide + L-Glutamate (R04558, EC 4.3.2.10). Catalysed by imidazole glycerol-phosphate synthase subunit HisF: hisF (U0355_04420).
Step 6: D-erythro-1-(Imidazol-4-yl)glycerol 3-phosphate => 3-(Imidazol-4-yl)-2-oxopropyl phosphate. D-erythro-1-(Imidazol-4-yl)glycerol 3-phosphate <=> 3-(Imidazol-4-yl)-2-oxopropyl phosphate + H2O (R03457, EC 4.2.1.19). Catalysed by imidazoleglycerol-phosphate dehydratase: hisB (U0355_04405).
Step 7: 3-(Imidazol-4-yl)-2-oxopropyl phosphate <=> L-Histidinol phosphate. Reaction R03243.
Step 8: L-Histidinol phosphate => L-Histidinol. L-Histidinol phosphate + H2O <=> L-Histidinol + Orthophosphate (R03013, EC 3.1.3.15). Catalysed by histidinol-phosphatase (PHP family): U0355_01040.
Step 9: L-Histidinol => L-Histidinal. L-Histidinol + NAD+ <=> L-Histidinal + NADH + H+ (R03012, EC 1.1.1.23). Catalysed by histidinol dehydrogenase: hisD (U0355_04400).
Step 10: L-Histidinal => L-Histidine. L-Histidinal + H2O + NAD+ <=> L-Histidine + NADH + H+ (R01163, EC 1.1.1.23). Catalysed by histidinol dehydrogenase: hisD.

Further reactions
Imidazole-4-acetaldehyde => Imidazole-4-acetate. Imidazole-4-acetaldehyde + NAD+ + H2O <=> Imidazole-4-acetate + NADH + H+ (R04065, EC 1.2.1.3). Catalysed by aldehyde dehydrogenase (NAD+): U0355_06710.
